Target: Slc25a40
Organism: Mus musculus (translated from human by orthology)
Evidence: text mining, prediction, high-throughput screens or automatic expansion of pathway diagrams; not curated as such by hand
Identifier: Q8BGP6
Protein name: Mitochondrial glutathione transporter SLC25A40

Text-mined or predicted regulation:
- Transcription factors without a cited paper, each regulates transcription of Slc25a40: E2f1 [ENCODE-proximal]; Foxa1, Runx1, Sox2 [PAZAR, DoRothEA confidence D]; Zbtb11 [ReMap, DoRothEA confidence D]